# RNA processing > organelle machinery > RNA modification > C-to-U RNA editing > PPR-type RNA editing factor activities > RNA editing factor (MEF10)

Organism: Arabidopsis thaliana
Source: MapMan bin assignment (MapMan store resource 532)

Genes assigned to this bin (1):
- AT3G11460 (Pentatricopeptide repeat (PPR) superfamily protein)

Identifier: 16.6.2.2.4.8
Parent bin: RNA processing > organelle machinery > RNA modification > C-to-U RNA editing > PPR-type RNA editing factor activities
